Organism: Solanum lycopersicum
Source: MapMan bin assignment (MapMan store resource 539)

Genes assigned to this bin (3):
- LOC101245584 (ras-related protein RABH1b)
- LOC101255401 (ras-related protein RABH1e)
- LOC101262189 (ras-related protein RABH1e-like)

MapMan bin: Vesicle trafficking > multi-pathway trafficking regulation > vesicle tethering > RAB-GTPase activities > H-class RAB GTPase
Identifier: 22.5.2.1.8
Parent bin: Vesicle trafficking > multi-pathway trafficking regulation > vesicle tethering > RAB-GTPase activities
